# Mycolic acid biosynthesis - Bartonella tribocorum BM1374166
KEGG pathway btx00074
Organism: Bartonella tribocorum BM1374166 (Prokaryotes > Bacteria > Alphaproteobacteria > Bartonella)
Derived from the reference map by orthology, which does not show that the pathway is active here.
Class: Metabolism > Lipid metabolism

[Reactions]
  Malonyl-CoA + Acyl-carrier protein => Malonyl-[acyl-carrier protein]. Malonyl-CoA + Acyl-carrier protein <=> CoA + Malonyl-[acyl-carrier protein] (R01626, EC 2.3.1.39). Catalysed by [acyl-carrier-protein] S-malonyltransferase: fabD (BM1374166_00755).
  Apo-[acyl-carrier protein] => Acyl-carrier protein. CoA + Apo-[acyl-carrier protein] <=> Adenosine 3',5'-bisphosphate + Acyl-carrier protein (R01625, EC 2.7.8.7). Catalysed by holo-[acyl-carrier protein] synthase: acpS (BM1374166_00726).

[Other genes on the map]
  acpP (BM1374166_00757): acyl carrier protein [K02078]
